One subsystem of AGORA2 Reyranella soli NBRC 108950, a genome-scale metabolic model of Reyranella soli NBRC 108950, version 2.01: 10 reactions and 20 genes.

1. Acetyl Coenzyme A C-Acetyltransferase, EC 2.3.1.9
   2 Acetyl-CoA ⇌ Acetoacetyl-CoA + Coenzyme A  (cytosol)
   Genes: (Reyranella_soli_NBRC_108950__.RAST.CDS.458 or Reyranella_soli_NBRC_108950__.RAST.CDS.2192 or Reyranella_soli_NBRC_108950__.RAST.CDS.1419 or Reyranella_soli_NBRC_108950__.RAST.CDS.4132 or Reyranella_soli_NBRC_108950__.RAST.CDS.8483 or Reyranella_soli_NBRC_108950__.RAST.CDS.4111 or Reyranella_soli_NBRC_108950__.RAST.CDS.6835 or Reyranella_soli_NBRC_108950__.RAST.CDS.4492) or (Reyranella_soli_NBRC_108950__.RAST.CDS.6835 or Reyranella_soli_NBRC_108950__.RAST.CDS.4111 or Reyranella_soli_NBRC_108950__.RAST.CDS.3255 or Reyranella_soli_NBRC_108950__.RAST.CDS.1419 or Reyranella_soli_NBRC_108950__.RAST.CDS.7402 or Reyranella_soli_NBRC_108950__.RAST.CDS.458 or Reyranella_soli_NBRC_108950__.RAST.CDS.660 or Reyranella_soli_NBRC_108950__.RAST.CDS.9401)

2. anthranilate synthase, EC 4.1.3.27
   chorismate + L-glutamine → anthranilate + L-glutamate + proton + Pyruvate  (cytosol)
   Genes: Reyranella_soli_NBRC_108950__.RAST.CDS.811 and Reyranella_soli_NBRC_108950__.RAST.CDS.775

3. anthranilate phosphoribosyltransferase, EC 2.4.2.18
   anthranilate + 5-Phospho-alpha-D-ribose 1-diphosphate → Diphosphate + N-(5-Phospho-D-ribosyl)anthranilate  (cytosol)
   Genes: Reyranella_soli_NBRC_108950__.RAST.CDS.2096

4. phosphoribosylanthranilate isomerase, EC 5.3.1.24
   N-(5-Phospho-D-ribosyl)anthranilate ⇌ 1-(2-Carboxyphenylamino)-1-deoxy-D-ribulose 5-phosphate  (cytosol)
   Genes: Reyranella_soli_NBRC_108950__.RAST.CDS.7428

5. indole-3-glycerol-phosphate synthase, EC 4.1.1.48
   1-(2-Carboxyphenylamino)-1-deoxy-D-ribulose 5-phosphate + proton → C-(3-Indolyl)-glycerol 3-phosphate + Carbon dioxide + Water  (cytosol)
   Genes: Reyranella_soli_NBRC_108950__.RAST.CDS.2095

6. tryptophan synthase (indoleglycerol phosphate), EC 4.2.1.20
   C-(3-Indolyl)-glycerol 3-phosphate + L-serine → Glyceraldehyde 3-phosphate + Water + L-tryptophan  (cytosol)
   Genes: Reyranella_soli_NBRC_108950__.RAST.CDS.7424 and Reyranella_soli_NBRC_108950__.RAST.CDS.7426

7. (1S,2R)-1-C-(indol-3-yl)glycerol 3-phosphate, EC 4.2.1.20
   C-(3-Indolyl)-glycerol 3-phosphate ⇌ Glyceraldehyde 3-phosphate + Indole  (cytosol)
   Genes: Reyranella_soli_NBRC_108950__.RAST.CDS.7426 and Reyranella_soli_NBRC_108950__.RAST.CDS.7424

8. tryptophan synthase (indole), EC 4.2.1.122, 4.2.1.20
   Indole + L-serine → Water + L-tryptophan  (cytosol)
   Genes: Reyranella_soli_NBRC_108950__.RAST.CDS.7426 and Reyranella_soli_NBRC_108950__.RAST.CDS.7424

9. anthranilate synthase 2, EC 4.1.3.27
   chorismate + Ammonium → anthranilate + Water + proton + Pyruvate  (cytosol)
   Genes: Reyranella_soli_NBRC_108950__.RAST.CDS.811 and Reyranella_soli_NBRC_108950__.RAST.CDS.775

10. 3-Hydroxy-L-Kynurenine Hydrolase, EC 3.7.1.3
   Water + 3-hydroxy-L-kynurenine → 3-hydroxyanthranilate + L-alanine  (cytosol)
   Genes: Reyranella_soli_NBRC_108950__.RAST.CDS.651

Subsystem: Tryptophan metabolism